# Citrate cycle (TCA cycle) - Acinetobacter johnsonii
KEGG pathway ajo00020
Organism: Acinetobacter johnsonii (Prokaryotes > Bacteria > other Gammaproteobacteria > Acinetobacter)
Genes are placed on KEGG's reference pathway by orthology. The organism may not use every step.
Class: Metabolism > Carbohydrate metabolism

The citrate cycle (TCA cycle, Krebs cycle) is an important aerobic pathway for the final steps of the oxidation of carbohydrates and fatty acids. The cycle starts with acetyl-CoA, the activated form of acetate, derived from glycolysis and pyruvate oxidation for carbohydrates and from beta oxidation of fatty acids. The two-carbon acetyl group in acetyl-CoA is transferred to the four-carbon compound of oxaloacetate to form the six-carbon compound of citrate. In a series of reactions two carbons in citrate are oxidized to CO2 and the reaction pathway supplies NADH for use in the oxidative phosphorylation and other metabolic processes. The pathway also supplies important precursor metabolites including 2-oxoglutarate. At the end of the cycle the remaining four-carbon part is transformed back to oxaloacetate. According to the genome sequence data, many organisms seem to lack genes for the full cycle, but contain genes for specific segments.

Citrate cycle (TCA cycle, Krebs cycle) (module M00009, complete in this genome)
1. Acetyl-CoA + Oxaloacetate <=> Citrate. Citrate + CoA <=> Acetyl-CoA + H2O + Oxaloacetate (R00351, EC 2.3.3.1, 2.3.3.5). Catalysed by citrate synthase: gltA (RZ95_04265); 2-methylcitrate synthase: RZ95_06955.
2. Citrate <=> Isocitrate. Citrate <=> cis-Aconitate + H2O (R01325, EC 4.2.1.3). Catalysed by aconitate hydratase 2 / 2-methylisocitrate dehydratase: RZ95_06255; aconitate hydratase A / 2-methylisocitrate dehydratase: RZ95_14360. Then: Isocitrate <=> cis-Aconitate + H2O (R01900, EC 4.2.1.3). Catalysed by aconitate hydratase 2 / 2-methylisocitrate dehydratase: RZ95_06255; aconitate hydratase A / 2-methylisocitrate dehydratase: RZ95_14360. Alternatively: Citrate <=> Isocitrate (R01324, EC 4.2.1.3). Catalysed by aconitate hydratase 2 / 2-methylisocitrate dehydratase: RZ95_06255; aconitate hydratase A / 2-methylisocitrate dehydratase: RZ95_14360.
3. Isocitrate => 2-Oxoglutarate. Isocitrate + NADP+ <=> Oxalosuccinate + NADPH + H+ (R01899, EC 1.1.1.42). Catalysed by isocitrate dehydrogenase: RZ95_07030, RZ95_07205. Then: Oxalosuccinate <=> 2-Oxoglutarate + CO2 (R00268, EC 1.1.1.42). Catalysed by isocitrate dehydrogenase: RZ95_07030, RZ95_07205. Alternatively: Isocitrate + NADP+ <=> 2-Oxoglutarate + CO2 + NADPH + H+ (R00267, EC 1.1.1.42). Catalysed by isocitrate dehydrogenase: RZ95_07030, RZ95_07205.
4. 2-Oxoglutarate + Enzyme N6-(lipoyl)lysine => [Dihydrolipoyllysine-residue succinyltransferase] S-succinyldihydrolipoyllysine. 2-Oxoglutarate + Thiamin diphosphate <=> 3-Carboxy-1-hydroxypropyl-ThPP + CO2 (R00621, EC 1.2.4.2). Catalysed by 2-oxoglutarate dehydrogenase E1 component: RZ95_04290. Then: 3-Carboxy-1-hydroxypropyl-ThPP + Enzyme N6-(lipoyl)lysine <=> [Dihydrolipoyllysine-residue succinyltransferase] S-succinyldihydrolipoyllysine + Thiamin diphosphate (R03316, EC 1.2.4.2). Catalysed by 2-oxoglutarate dehydrogenase E1 component: RZ95_04290. Alternatively: 2-Oxoglutarate + Enzyme N6-(lipoyl)lysine <=> [Dihydrolipoyllysine-residue succinyltransferase] S-succinyldihydrolipoyllysine + CO2 (R01700, EC 1.2.4.2). Catalysed by 2-oxoglutarate dehydrogenase E1 component: RZ95_04290.
5. [Dihydrolipoyllysine-residue succinyltransferase] S-succinyldihydrolipoyllysine <=> Succinyl-CoA + Enzyme N6-(dihydrolipoyl)lysine. Succinyl-CoA + Enzyme N6-(dihydrolipoyl)lysine <=> CoA + [Dihydrolipoyllysine-residue succinyltransferase] S-succinyldihydrolipoyllysine (R02570, EC 2.3.1.61). Catalysed by 2-oxoglutarate dehydrogenase E2 component (dihydrolipoamide succinyltransferase): RZ95_04295.
6. Enzyme N6-(dihydrolipoyl)lysine <=> Enzyme N6-(lipoyl)lysine. Enzyme N6-(dihydrolipoyl)lysine + NAD+ <=> Enzyme N6-(lipoyl)lysine + NADH + H+ (R07618, EC 1.8.1.4). Catalysed by dihydrolipoyl dehydrogenase: RZ95_02365, RZ95_04300, RZ95_08725.
7. Succinyl-CoA <=> Succinate. ATP + Succinate + CoA <=> ADP + Orthophosphate + Succinyl-CoA (R00405, EC 6.2.1.5). Catalysed by succinyl-CoA synthetase alpha subunit: RZ95_04310; succinyl-CoA synthetase beta subunit: sucC (RZ95_04305). Alternatively: Succinyl-CoA + Acetate <=> Acetyl-CoA + Succinate (R10343, EC 2.8.3.18). Catalysed by succinyl-CoA:acetate CoA-transferase: RZ95_01340.
8. Succinate <=> Fumarate. Quinone + Succinate <=> Hydroquinone + Fumarate (R02164, EC 1.3.5.1). Catalysed by succinate dehydrogenase flavoprotein subunit: RZ95_04280; succinate dehydrogenase iron-sulfur subunit: sdhB (RZ95_04285); succinate dehydrogenase cytochrome b subunit: RZ95_04270, RZ95_17700; succinate dehydrogenase membrane anchor subunit: RZ95_04275.
9. Fumarate <=> (S)-Malate. (S)-Malate <=> Fumarate + H2O (R01082, EC 4.2.1.2). Catalysed by fumarate hydratase, class I: RZ95_14450; fumarate hydratase, class II: RZ95_09190.
10. (S)-Malate => Oxaloacetate. (S)-Malate + NAD+ <=> Oxaloacetate + NADH + H+ (R00342, EC 1.1.1.37). Catalysed by malate dehydrogenase: RZ95_02300. Alternatively: (S)-Malate + Quinone <=> Oxaloacetate + Hydroquinone (R00361, EC 1.1.5.4). Catalysed by malate dehydrogenase (quinone): RZ95_06780.

Pyruvate oxidation, pyruvate => acetyl-CoA (module M00307, complete in this genome)
1. Pyruvate + Thiamin diphosphate => 2-(alpha-Hydroxyethyl)thiamine diphosphate. Pyruvate + Thiamin diphosphate <=> 2-(alpha-Hydroxyethyl)thiamine diphosphate + CO2 (R00014, EC 1.2.4.1). Catalysed by pyruvate dehydrogenase E1 component: aceE (RZ95_00705).
2. 2-(alpha-Hydroxyethyl)thiamine diphosphate + Enzyme N6-(lipoyl)lysine <=> [Dihydrolipoyllysine-residue acetyltransferase] S-acetyldihydrolipoyllysine + Thiamin diphosphate (R03270, EC 1.2.4.1). Catalysed by pyruvate dehydrogenase E1 component: aceE.
3. [Dihydrolipoyllysine-residue acetyltransferase] S-acetyldihydrolipoyllysine <=> Acetyl-CoA + Enzyme N6-(dihydrolipoyl)lysine. Acetyl-CoA + Enzyme N6-(dihydrolipoyl)lysine <=> CoA + [Dihydrolipoyllysine-residue acetyltransferase] S-acetyldihydrolipoyllysine (R02569, EC 2.3.1.12). Catalysed by pyruvate dehydrogenase E2 component (dihydrolipoyllysine-residue acetyltransferase): RZ95_00710, RZ95_08730.
- Alternative to steps 1-3: Pyruvate => Acetyl-CoA. Pyruvate + CoA + NAD+ <=> Acetyl-CoA + CO2 + NADH + H+ (R00209, EC 1.2.1.104). Catalysed by pyruvate dehydrogenase E1 component: aceE; dihydrolipoyl dehydrogenase: RZ95_02365, RZ95_04300, RZ95_08725; pyruvate dehydrogenase E2 component (dihydrolipoyllysine-residue acetyltransferase): RZ95_00710, RZ95_08730.
4. Enzyme N6-(dihydrolipoyl)lysine <=> Enzyme N6-(lipoyl)lysine. Reaction R07618 (RZ95_02365, RZ95_04300, RZ95_08725), as in step 6 of module M00009.

Further reactions
- Oxaloacetate => Phosphoenolpyruvate. GTP + Oxaloacetate <=> GDP + Phosphoenolpyruvate + CO2 (R00431, EC 4.1.1.32). Catalysed by phosphoenolpyruvate carboxykinase (GTP): RZ95_11705.
- Oxaloacetate => Phosphoenolpyruvate. ITP + Oxaloacetate <=> IDP + Phosphoenolpyruvate + CO2 (R00726, EC 4.1.1.32). Catalysed by phosphoenolpyruvate carboxykinase (GTP): RZ95_11705.

Compounds on the reference map, across all species
Pyruvate; Acetyl-CoA; 2-Oxoglutarate; Oxaloacetate; Succinate; Thiamin diphosphate; Phosphoenolpyruvate; Succinyl-CoA; Fumarate; (S)-Malate; Citrate; Isocitrate; cis-Aconitate; 2-(alpha-Hydroxyethyl)thiamine diphosphate; Oxalosuccinate; 3-Carboxy-1-hydroxypropyl-ThPP; Enzyme N6-(lipoyl)lysine; Enzyme N6-(dihydrolipoyl)lysine; [Dihydrolipoyllysine-residue succinyltransferase] S-succinyldihydrolipoyllysine; [Dihydrolipoyllysine-residue acetyltransferase] S-acetyldihydrolipoyllysine

Modules complete in this genome
- Citrate cycle, first carbon oxidation, oxaloacetate => 2-oxoglutarate (M00010)
- Citrate cycle, second carbon oxidation, 2-oxoglutarate => oxaloacetate (M00011)
- Gluconeogenesis, oxaloacetate => fructose-6P (M00003)
- Citrate cycle (TCA cycle, Krebs cycle) (M00009)
- Pyruvate oxidation, pyruvate => acetyl-CoA (M00307)
- Methylcitrate cycle (M00982)

Related pathways
- Glycolysis / Gluconeogenesis; Ascorbate and aldarate metabolism; Fatty acid biosynthesis; Fatty acid degradation; Oxidative phosphorylation; Arginine biosynthesis; Alanine, aspartate and glutamate metabolism; Valine, leucine and isoleucine degradation; Tyrosine metabolism; D-Amino acid metabolism; Glyoxylate and dicarboxylate metabolism
